Protein translocation > nucleus > nucleocytoplasmic transport > nuclear pore complex (NPC) > outer ring > scaffold nucleoporin (NUP96/MOS3)
Lactuca sativa, MapMan bin assignment (PLAZA 5.0)

Identifier: 23.5.1.1.1.4
Parent bin: Protein translocation > nucleus > nucleocytoplasmic transport > nuclear pore complex (NPC) > outer ring

Genes assigned to this bin (1):
- Lsat_1_v5_gn_1_32000
